Aminosugar metabolism in Fusobacterium nucleatum subsp polymorphum ATCC 10953
Subsystem of AGORA2 Fusobacterium nucleatum subsp polymorphum ATCC 10953, a genome-scale metabolic model of Fusobacterium nucleatum subsp polymorphum ATCC 10953, version 2.01. It holds 15 reactions and 21 genes.

1. N-Acetylneuraminate 9-Phosphate Pyruvate-Lyase (Pyruvate-Phosphorylating), EC 2.5.1.57
   N-acetyl-D-mannosamine 6-phosphate(2-) + H2O + Phosphoenolpyruvate -> N-Acetylneuraminate 9-phosphate + phosphate  (cytosol)
   Genes: metK
   MetaNetX MNXR95288

2. N-acetylmannosamine 6-phosphate epimerase, EC 5.1.3.9
   N-acetyl-D-mannosamine 6-phosphate(2-) <-> N-acetyl-D-glucosamine 6-phosphate(2-)  (cytosol)
   Genes: AT688_RS04110 or FNP_RS07630
   MetaNetX MNXR81674

3. N-Acetylglucosamine-6-Phosphate Deacetylase, EC 3.5.1.25
   N-acetyl-D-glucosamine 6-phosphate(2-) + H2O -> Acetate + D-Glucosamine 6-phosphate  (cytosol)
   Genes: FNP_RS06555 or nagA
   Rhea 22939; KEGG R02059; MetaNetX MNXR95528

4. Glucosamine-6-Phosphate Deaminase, EC 3.5.99.6
   D-Glucosamine 6-phosphate + H2O -> D-Fructose 6-phosphate + Ammonium  (cytosol)
   Genes: FNP_RS06600 or nagB
   Rhea 12175; KEGG R00765; MetaNetX MNXR99905

5. Glutamine-Fructose-6-Phosphate Transaminase, EC 2.6.1.16
   D-Fructose 6-phosphate + L-glutamine -> D-Glucosamine 6-phosphate + L-glutamate  (cytosol)
   Genes: 393480.8.1333.peg
   MetaNetX MNXR100107

6. CDPglucose 4,6-hydro-lyase, EC 4.2.1.45
   CDPglucose -> CDP-4-dehydro-6-deoxy-D-glucose + H2O  (cytosol)
   Genes: FNP_RS02720 or AT688_RS07040
   MetaNetX MNXR15051

7. UDPglucosamine 4-epimerase
   UDP-glucosamine <-> UDP-galactosamine  (cytosol)
   Genes: FNP_RS09580

8. UDP-N-Acetylglucosamine Diphosphorylase, EC 2.7.7.23
   N-Acetyl-D-glucosamine 1-phosphate + H+ + UTP -> Diphosphate + UDP-N-acetyl-alpha-D-glucosamine(2-)  (cytosol)
   Genes: 393480.8.1868_5_4.peg
   MetaNetX MNXR105033

9. UDP-N-acetylglucosamine 2-epimerase, EC 5.1.3.14
   UDP-N-acetyl-alpha-D-glucosamine(2-) <-> UDP-N-acetyl-D-mannosamine  (cytosol)
   Genes: FNP_RS04535 or neuC
   MetaNetX MNXR55976

10. UDP-N-acetyl-D-glucosamine 2-epimerase (Hydrolysis), EC 3.2.1.183, 5.1.3.14, 5.1.3.7
   H2O + UDP-N-acetyl-alpha-D-glucosamine(2-) <-> N-acetyl-D-mannosamine + H+ + UDP  (cytosol)
   Genes: neuC or FNP_RS04535
   KEGG R00414; MetaNetX MNXR105025

11. N-acetylneuraminate synthase, EC 2.5.1.56, 4.1.3.19
   N-acetyl-D-mannosamine + H2O + Phosphoenolpyruvate -> N-acetylneuraminate + phosphate  (cytosol)
   Genes: (neuB or FNP_RS04525) or metK
   MetaNetX MNXR26433

12. CMP Sialic Acid Synthase, EC 2.7.7.43
   N-acetylneuraminate + CTP -> CMP-N-acetyl-beta-neuraminate(2-) + Diphosphate  (cytosol)
   Genes: FNP_RS04530
   MetaNetX MNXR68555

13. UDP-N-Acetylglucosamine 4-Epimerase, EC 5.1.3.7
   UDP-N-acetyl-alpha-D-glucosamine(2-) <-> UDP-N-acetyl-D-galactosamine(2-)  (cytosol)
   Genes: FNP_RS09580
   MetaNetX MNXR55978

14. UDP-N-acetylglucosamine acyltransferase, EC 2.3.1.129
   (R)-3-Hydroxytetradecanoyl-[acyl-carrier protein] + UDP-N-acetyl-alpha-D-glucosamine(2-) <-> acyl carrier protein + UDP-3-O-(3-hydroxytetradecanoyl)-N-acetylglucosamine  (cytosol)
   Genes: lpxA or FNP_RS00765
   MetaNetX MNXR38095

15. UDP-N-acetylglucosamine 1-carboxyvinyltransferase (EC 2.5.1.7)
   Phosphoenolpyruvate + UDP-N-acetyl-alpha-D-glucosamine(2-) <-> phosphate + UDP-N-acetyl-3-O-(1-carboxyvinyl)-D-glucosamine  (cytosol)
   Genes: murA or FNP_RS10980
   MetaNetX MNXR55980